MapMan bin: Nucleotide metabolism > purines > ribonucleotide (RN) anabolism > phosphoribosyldiphosphate 5-amidotransferase
Species: Allium sativum
Database: MapMan bin assignment (PLAZA 5.0)
Identifier: 6.1.1.1
Parent bin: Nucleotide metabolism > purines > ribonucleotide (RN) anabolism

Genes assigned to this bin (2):
- Asa4G03020
- Asa7G03168
